AGORA2 Serratia odorifera DSM 4582: Folate metabolism
Organism: Serratia odorifera DSM 4582
21 reactions and 16 genes.

- chorismate + L-glutamine → 4-amino-4-deoxychorismate + L-glutamate in the cytosol. 4-amino-4-deoxychorismate synthase (EC 2.6.1.85), encoded by HMPREF0758_RS04730 or HMPREF0758_RS25295 or HMPREF0758_RS15690. MetaNetX MNXR30623.
- 4-amino-4-deoxychorismate → 4-Aminobenzoate + H+ + Pyruvate in the cytosol. 4-aminobenzoate synthase (EC 4.1.3.38), encoded by HMPREF0758_RS19640. MetaNetX MNXR467.
- 2-Amino-4-hydroxy-6-hydroxymethyl-7,8-dihydropteridine + 4-Aminobenzoate → Dihydropteroate + H2O in the cytosol. dihydropteroate synthase (EC 2.5.1.15), encoded by HMPREF0758_RS03815. MetaNetX MNXR1587.
- ATP + Dihydropteroate + L-glutamate → ADP + 7,8-Dihydrofolate + H+ + phosphate in the cytosol. dihydrofolate synthase (EC 6.3.2.12), encoded by HMPREF0758_RS13050 and HMPREF0758_RS13050. MetaNetX MNXR32670.
- 7,8-Dihydrofolate + NADP+ ⇌ Folate + NADPH in the cytosol. dihydrofolate reductase (EC 1.5.1.3), encoded by HMPREF0758_RS17110 or HMPREF0758_RS02615. MetaNetX MNXR2269.
- 7,8-Dihydrofolate + H+ + NADPH ⇌ NADP+ + 5,6,7,8-Tetrahydrofolate in the cytosol. Dihydrofolate Reductase (EC 1.5.1.3), encoded by HMPREF0758_RS17110 or HMPREF0758_RS02615. Rhea 15012; KEGG R00939; MetaNetX MNXR97401.
- ATP + L-glutamate + 5,6,7,8-Tetrahydrofolate → ADP + H+ + phosphate + Tetrahydrofolyl-[Glu](2) in the cytosol. TetrahydrofolateL-glutamate gamma-ligase (ADP-forming) (EC 6.3.2.17), encoded by HMPREF0758_RS13050 and HMPREF0758_RS13050. MetaNetX MNXR82872.
- 2-Amino-4-hydroxy-6-hydroxymethyl-7,8-dihydropteridine diphosphate + 4-Aminobenzoate → Dihydropteroate + Diphosphate in the cytosol. dihydropteroate synthase (EC 2.5.1.15), encoded by HMPREF0758_RS03815. MetaNetX MNXR69004.
- 10-Formyltetrahydrofolate + ATP + 4 L-glutamate → 10-formyltetrahydrofolate-[Glu](5) + ADP + 3 H2O + H+ + phosphate in the cytosol. Folylpolyglutamate Synthetase (10Fthf) (EC 6.3.2.17), encoded by HMPREF0758_RS13050 and HMPREF0758_RS13050. MetaNetX MNXR81305.
- 7,8-dihydroneopterin 3-triphosphate(4-) + 3 H2O → Dihydroneopterin + 2 H+ + 3 phosphate in the cytosol. alkaline phosphatase (Dihydroneopterin) (EC 3.1.3.1), no gene assigned. MetaNetX MNXR603.
- Dihydroneopterin → 2-Amino-4-hydroxy-6-hydroxymethyl-7,8-dihydropteridine + glycolaldehyde in the cytosol. dihydroneopterin aldolase (EC 4.1.2.25), encoded by HMPREF0758_RS09150. MetaNetX MNXR1567.
- 2-Amino-4-hydroxy-6-hydroxymethyl-7,8-dihydropteridine + ATP → 2-Amino-4-hydroxy-6-hydroxymethyl-7,8-dihydropteridine diphosphate + AMP + H+ in the cytosol. 2-amino-4-hydroxy-6-hydroxymethyldihydropteridine diphosphokinase (EC 2.7.6.3), encoded by HMPREF0758_RS10220. MetaNetX MNXR55638.
- 5-formyltetrahydrofolate(2-) + ATP → ADP + 5,10-Methenyltetrahydrofolate + phosphate in the cytosol. 5-Formethyltetrahydrofolate Cyclo-Ligase (EC 6.3.3.2), encoded by HMPREF0758_RS10450. Rhea 10491; KEGG R02301; MetaNetX MNXR99668.
- H2O + 5,10-Methenyltetrahydrofolate ⇌ 10-Formyltetrahydrofolate + H+ in the cytosol. Methenyltetrahydrofolate Cyclohydrolase (EC 3.5.4.9), encoded by HMPREF0758_RS00520 and HMPREF0758_RS00520. Rhea 23703; KEGG R01655; MetaNetX MNXR101748.
- 10-Formyltetrahydrofolate + H2O → Formate + H+ + 5,6,7,8-Tetrahydrofolate in the cytosol. formyltetrahydrofolate deformylase (EC 3.5.1.10), encoded by HMPREF0758_RS16515. MetaNetX MNXR2317.
- 5,10-Methylenetetrahydrofolate + NADP+ ⇌ 5,10-Methenyltetrahydrofolate + NADPH in the cytosol. Methylenetetrahydrofolate Dehydrogenase (NADP) (EC 1.5.1.5), encoded by HMPREF0758_RS00520 and HMPREF0758_RS00520. Rhea 22815; KEGG R01220; MetaNetX MNXR101749.
- 5-Methyltetrahydrofolate + NADP+ ⇌ 2 H+ + 5,10-Methylenetetrahydrofolate + NADPH in the cytosol. methylenetetrahydrofolate reductase NADPH2 (EC 1.5.1.20), encoded by HMPREF0758_RS05500. MetaNetX MNXR3645.
- GTP + H2O → Formamidopyrimidine nucleoside triphosphate in the cytosol. GTP 7, 8-8, 9-Dihydrolase (EC 3.5.4.16), encoded by HMPREF0758_RS21595 or HMPREF0758_RS16930. MetaNetX MNXR2834.
- Formamidopyrimidine nucleoside triphosphate + H2O → 2,5-Diaminopyrimidine nucleoside triphosphate + Formate + H+ in the cytosol. Formamidopyrimidine Nucleoside Triphosphate 7, 8-8, 9-Dihydrolase (EC 3.5.4.16), encoded by HMPREF0758_RS21595 or HMPREF0758_RS16930. MetaNetX MNXR85297.
- 2,5-Diaminopyrimidine nucleoside triphosphate → 2,5-Diamino-6-(5-triphosphoryl-3,4-trihydroxy-2-oxopentyl)- amino-4-oxopyrimidine in the cytosol. GTP 7, 8-8, 9-Dihydrolase (EC 3.5.4.16), encoded by HMPREF0758_RS21595 or HMPREF0758_RS16930. MetaNetX MNXR74388.
- 7,8-dihydroneopterin 3-triphosphate(4-) + H2O → 2,5-Diamino-6-(5-triphosphoryl-3,4-trihydroxy-2-oxopentyl)- amino-4-oxopyrimidine in the cytosol. 2-Amino-4-Hydroxy-6- (Erythro-1, 2, 3-Trihydroxypropyl) Dihydropteridine Triphosphate 7, 8-8, 9-Dihydrolase (EC 3.5.4.16), encoded by HMPREF0758_RS21595 or HMPREF0758_RS16930. MetaNetX MNXR74304.

Genes: HMPREF0758_RS19640, HMPREF0758_RS04730, HMPREF0758_RS25295, HMPREF0758_RS15690, HMPREF0758_RS17110, HMPREF0758_RS02615, HMPREF0758_RS13050, HMPREF0758_RS09150, HMPREF0758_RS03815, HMPREF0758_RS10450, HMPREF0758_RS16515, HMPREF0758_RS10220, HMPREF0758_RS05500, HMPREF0758_RS00520, HMPREF0758_RS21595, HMPREF0758_RS16930